# Fatty acid degradation - Colletotrichum higginsianum
KEGG pathway chig00071
Organism: Colletotrichum higginsianum (Eukaryotes > Fungi > Ascomycetes > Sordariomycetes)
Projected from a reference pathway through KEGG orthologs, so not all of it need apply to this organism.
Class: Metabolism > Lipid metabolism

beta-Oxidation (module M00087, partly present)
Step 1: Palmitoyl-CoA => trans-Hexadec-2-enoyl-CoA. Palmitoyl-CoA + FAD <=> trans-Hexadec-2-enoyl-CoA + FADH2 (R01279, EC 1.3.3.6, 1.3.8.7). Catalysed by acyl-CoA oxidase: CH63R_11258; acyl-CoA dehydrogenase: CH63R_04256, CH63R_12147.
Step 2: trans-Hexadec-2-enoyl-CoA <=> (S)-3-Hydroxyhexadecanoyl-CoA. (S)-3-Hydroxyhexadecanoyl-CoA <=> trans-Hexadec-2-enoyl-CoA + H2O (R04738, EC 4.2.1.17). Catalysed by enoyl-CoA hydratase: CH63R_02202, CH63R_02957.
Step 3: (S)-3-Hydroxyhexadecanoyl-CoA <=> 3-Oxopalmitoyl-CoA. Reaction R04737. No gene is listed for this step.
Step 4: 3-Oxopalmitoyl-CoA <=> Tetradecanoyl-CoA + Acetyl-CoA. Tetradecanoyl-CoA + Acetyl-CoA <=> CoA + 3-Oxopalmitoyl-CoA (R03991, EC 2.3.1.16). Catalysed by acetyl-CoA acyltransferase 1: CH63R_05320, CH63R_14072.
Step 5: Tetradecanoyl-CoA => trans-Tetradec-2-enoyl-CoA. Tetradecanoyl-CoA + FAD <=> trans-Tetradec-2-enoyl-CoA + FADH2 (R03990, EC 1.3.3.6, 1.3.8.7). Catalysed by acyl-CoA oxidase: CH63R_11258; acyl-CoA dehydrogenase: CH63R_04256, CH63R_12147.
Step 6: trans-Tetradec-2-enoyl-CoA <=> (S)-3-Hydroxytetradecanoyl-CoA. (S)-3-Hydroxytetradecanoyl-CoA <=> trans-Tetradec-2-enoyl-CoA + H2O (R04740, EC 4.2.1.17). Catalysed by enoyl-CoA hydratase: CH63R_02202, CH63R_02957.
Step 7: (S)-3-Hydroxytetradecanoyl-CoA <=> 3-Oxotetradecanoyl-CoA. Reaction R04739. No gene is listed for this step.
Step 8: 3-Oxotetradecanoyl-CoA <=> Lauroyl-CoA + Acetyl-CoA. Lauroyl-CoA + Acetyl-CoA <=> CoA + 3-Oxotetradecanoyl-CoA (R03858, EC 2.3.1.16). Catalysed by acetyl-CoA acyltransferase 1: CH63R_05320, CH63R_14072.
Step 9: Lauroyl-CoA => 2-trans-Dodecenoyl-CoA. Lauroyl-CoA + FAD <=> 2-trans-Dodecenoyl-CoA + FADH2 (R03857, EC 1.3.3.6, 1.3.8.7). Catalysed by acyl-CoA oxidase: CH63R_11258; acyl-CoA dehydrogenase: CH63R_04256, CH63R_12147.
Step 10: 2-trans-Dodecenoyl-CoA <=> (S)-3-Hydroxydodecanoyl-CoA. (S)-3-Hydroxydodecanoyl-CoA <=> 2-trans-Dodecenoyl-CoA + H2O (R04170, EC 4.2.1.17). Catalysed by enoyl-CoA hydratase: CH63R_02202, CH63R_02957.
Step 11: (S)-3-Hydroxydodecanoyl-CoA <=> 3-Oxododecanoyl-CoA. Reaction R04741. No gene is listed for this step.
Step 12: 3-Oxododecanoyl-CoA <=> Decanoyl-CoA + Acetyl-CoA. Decanoyl-CoA + Acetyl-CoA <=> CoA + 3-Oxododecanoyl-CoA (R04742, EC 2.3.1.16). Catalysed by acetyl-CoA acyltransferase 1: CH63R_05320, CH63R_14072.
Step 13: Decanoyl-CoA => trans-Dec-2-enoyl-CoA. Decanoyl-CoA + FAD <=> trans-Dec-2-enoyl-CoA + FADH2 (R04754, EC 1.3.3.6, 1.3.8.7). Catalysed by acyl-CoA oxidase: CH63R_11258; acyl-CoA dehydrogenase: CH63R_04256, CH63R_12147.
Step 14: trans-Dec-2-enoyl-CoA <=> (S)-Hydroxydecanoyl-CoA. (S)-Hydroxydecanoyl-CoA <=> trans-Dec-2-enoyl-CoA + H2O (R04744, EC 4.2.1.17). Catalysed by enoyl-CoA hydratase: CH63R_02202, CH63R_02957.
Step 15: (S)-Hydroxydecanoyl-CoA <=> 3-Oxodecanoyl-CoA. Reaction R04743. No gene is listed for this step.
Step 16: 3-Oxodecanoyl-CoA <=> Octanoyl-CoA + Acetyl-CoA. Octanoyl-CoA + Acetyl-CoA <=> CoA + 3-Oxodecanoyl-CoA (R03778, EC 2.3.1.16). Catalysed by acetyl-CoA acyltransferase 1: CH63R_05320, CH63R_14072.
Step 17: Octanoyl-CoA => trans-Oct-2-enoyl-CoA. Octanoyl-CoA + FAD <=> trans-Oct-2-enoyl-CoA + FADH2 (R03777, EC 1.3.3.6, 1.3.8.7). Catalysed by acyl-CoA oxidase: CH63R_11258; acyl-CoA dehydrogenase: CH63R_04256, CH63R_12147.
Step 18: trans-Oct-2-enoyl-CoA <=> (S)-3-Hydroxyoctanoyl-CoA. (S)-3-Hydroxyoctanoyl-CoA <=> trans-Oct-2-enoyl-CoA + H2O (R04746, EC 4.2.1.17). Catalysed by enoyl-CoA hydratase: CH63R_02202, CH63R_02957.
Step 19: (S)-3-Hydroxyoctanoyl-CoA <=> 3-Oxooctanoyl-CoA. Reaction R04745. No gene is listed for this step.
Step 20: 3-Oxooctanoyl-CoA <=> Hexanoyl-CoA + Acetyl-CoA. Hexanoyl-CoA + Acetyl-CoA <=> CoA + 3-Oxooctanoyl-CoA (R04747, EC 2.3.1.16). Catalysed by acetyl-CoA acyltransferase 1: CH63R_05320, CH63R_14072.
Step 21: Hexanoyl-CoA => trans-Hex-2-enoyl-CoA. Hexanoyl-CoA + FAD <=> trans-Hex-2-enoyl-CoA + FADH2 (R04751, EC 1.3.3.6, 1.3.8.5, 1.3.8.7). Catalysed by acyl-CoA oxidase: CH63R_11258; acyl-CoA dehydrogenase: CH63R_04256, CH63R_12147; short-chain 2-methylacyl-CoA dehydrogenase: CH63R_13590.
Step 22: trans-Hex-2-enoyl-CoA <=> (S)-Hydroxyhexanoyl-CoA. (S)-Hydroxyhexanoyl-CoA <=> trans-Hex-2-enoyl-CoA + H2O (R04749, EC 4.2.1.17). Catalysed by enoyl-CoA hydratase: CH63R_02202, CH63R_02957.
Step 23: (S)-Hydroxyhexanoyl-CoA <=> 3-Oxohexanoyl-CoA. Reaction R04748. No gene is listed for this step.
Step 24: 3-Oxohexanoyl-CoA <=> Butanoyl-CoA + Acetyl-CoA. Acetyl-CoA + Butanoyl-CoA <=> CoA + 3-Oxohexanoyl-CoA (R01177, EC 2.3.1.16, 2.3.1.9). Catalysed by acetyl-CoA C-acetyltransferase: CH63R_05764; acetyl-CoA acyltransferase 1: CH63R_05320, CH63R_14072.
Step 25: Butanoyl-CoA => Crotonoyl-CoA. Butanoyl-CoA + FAD <=> FADH2 + Crotonoyl-CoA (R01175, EC 1.3.3.6, 1.3.8.7). Catalysed by acyl-CoA oxidase: CH63R_11258; acyl-CoA dehydrogenase: CH63R_04256, CH63R_12147; short-chain 2-methylacyl-CoA dehydrogenase: CH63R_13590.
Step 26: Crotonoyl-CoA <=> (S)-3-Hydroxybutanoyl-CoA. (S)-3-Hydroxybutanoyl-CoA <=> Crotonoyl-CoA + H2O (R03026, EC 4.2.1.17). Catalysed by enoyl-CoA hydratase: CH63R_02202, CH63R_02957.
Step 27: (S)-3-Hydroxybutanoyl-CoA <=> Acetoacetyl-CoA. Reaction R01975. No gene is listed for this step.
Step 28: Acetoacetyl-CoA <=> Acetyl-CoA. 2 Acetyl-CoA <=> CoA + Acetoacetyl-CoA (R00238, EC 2.3.1.16, 2.3.1.9). Catalysed by acetyl-CoA C-acetyltransferase: CH63R_05764; acetyl-CoA acyltransferase 1: CH63R_05320, CH63R_14072.

Further reactions
- Hexadecanoic acid <=> Palmitoyl-CoA. ATP + Hexadecanoic acid + CoA <=> AMP + Palmitoyl-CoA + Diphosphate (R01280, EC 6.2.1.3). Catalysed by long-chain-fatty-acid---CoA ligase: CH63R_07715, CH63R_08142, CH63R_12664.
- Glutaryl-CoA => Crotonoyl-CoA. Glutaryl-CoA + FAD <=> FADH2 + Crotonoyl-CoA + CO2 (R02487, EC 1.3.8.6). Catalysed by glutaryl-CoA dehydrogenase: CH63R_12193.
- cis,cis-3,6-Dodecadienoyl-CoA <=> trans,cis-Lauro-2,6-dienoyl-CoA (R04756, EC 5.3.3.8). Catalysed by Delta3-Delta2-enoyl-CoA isomerase: CH63R_02242, CH63R_05264.
- Primary alcohol <=> Aldehyde. Primary alcohol + NAD+ <=> Aldehyde + NADH + H+ (R00623, EC 1.1.1.1). Catalysed by S-(hydroxymethyl)glutathione dehydrogenase / alcohol dehydrogenase: CH63R_08725; alcohol dehydrogenase, propanol-preferring: CH63R_03405, CH63R_05009, CH63R_05411, CH63R_09922, CH63R_10061, CH63R_11441.
- Aldehyde <=> Fatty acid. Aldehyde + NAD+ + H2O <=> Fatty acid + NADH + H+ (R00631, EC 1.2.1.3). Catalysed by aldehyde dehydrogenase (NAD+): CH63R_08810, CH63R_10327, CH63R_10785, CH63R_11153, CH63R_13470.
- Fatty acid => alpha-Hydroxy fatty acid. [Reduced NADPH---hemoprotein reductase] + Fatty acid + Oxygen <=> alpha-Hydroxy fatty acid + [Oxidized NADPH---hemoprotein reductase] + H2O (R04121, EC 1.14.14.1). Catalysed by cytochrome P450 / NADPH-cytochrome P450 reductase: CH63R_05230, CH63R_10470, CH63R_13732.

Compounds on the reference map, across all species
CoA; Acetyl-CoA; Aldehyde; Butanoyl-CoA; Palmitoyl-CoA; Fatty acid; Primary alcohol; Acyl-carrier protein; Hexadecanoic acid; Acetoacetyl-CoA; Reduced rubredoxin; Oxidized rubredoxin; Glutarate; Hexadecanal; Glutaryl-CoA; Long-chain fatty acid; 1-Hexadecanol; Crotonoyl-CoA; (S)-3-Hydroxybutanoyl-CoA; Alkane; Lauroyl-CoA; Octanoyl-CoA; Tetradecanoyl-CoA; L-Palmitoylcarnitine; 2-trans-Dodecenoyl-CoA; omega-Hydroxy fatty acid; (R)-3-Hydroxybutanoyl-CoA; alpha-Hydroxy fatty acid; (S)-3-Hydroxyhexadecanoyl-CoA; 3-Oxopalmitoyl-CoA; (S)-3-Hydroxytetradecanoyl-CoA; 3-Oxotetradecanoyl-CoA; (S)-3-Hydroxydodecanoyl-CoA; 3-Oxododecanoyl-CoA; (S)-Hydroxydecanoyl-CoA; 3-Oxodecanoyl-CoA; (S)-3-Hydroxyoctanoyl-CoA; 3-Oxooctanoyl-CoA; (S)-Hydroxyhexanoyl-CoA; 3-Oxohexanoyl-CoA; Hexanoyl-CoA; trans-Hex-2-enoyl-CoA; trans-Hexadec-2-enoyl-CoA; trans-Tetradec-2-enoyl-CoA; Decanoyl-CoA; trans-Dec-2-enoyl-CoA; trans-Oct-2-enoyl-CoA; trans,cis-Lauro-2,6-dienoyl-CoA; cis,cis-3,6-Dodecadienoyl-CoA; Long-chain acyl-[acyl-carrier protein]

Modules complete in this genome
- beta-Oxidation, acyl-CoA synthesis (M00086)

Related pathways
- Citrate cycle (TCA cycle); Fatty acid biosynthesis; Fatty acid elongation; Glycerolipid metabolism; Glyoxylate and dicarboxylate metabolism; Butanoate metabolism
